One subsystem of EMBL GEMs Algoriphagus vanfongensis DSM 17529, a genome-scale metabolic model of Algoriphagus vanfongensis DSM 17529: 4 reactions and 6 genes.
The model file names no subsystems; reactions are grouped by the subsystem or pathway that their identifiers have in BiGG, VMH, KEGG or MetaCyc, so a group may be only a fragment of its pathway.

- Dihydroxyacetone phosphate -> Methylglyoxal + Phosphate in the cytosol. Methylglyoxal synthase (EC 4.2.3.3), encoded by WP_026954241.1 or WP_051315952.1 (can also be spontaneous).
- H+ + Methylglyoxal + NADPH -> Acetol + NADP+ in the cytosol. Aldose reductase (methylglyoxal) (EC 1.1.1.-), encoded by WP_026956973.1.
- Reduced glutathione + Methylglyoxal -> (R)-S-Lactoylglutathione in the cytosol. Lactoylglutathione lyase (EC 4.4.1.5), encoded by WP_026956791.1.
- H2O + (R)-S-Lactoylglutathione -> Reduced glutathione + H+ + D-Lactate in the cytosol. Hydroxyacylglutathione hydrolase (EC 3.1.2.6), encoded by WP_026954873.1 or WP_026956723.1.

Genes: WP_026956973.1, WP_026954873.1, WP_026956723.1, WP_026956791.1, WP_026954241.1, WP_051315952.1

Subsystem: Methylglyoxal Metabolism